L-isoleucine biosynthesis in Taphrina deformans PYCC 5710

Class: Amino-acid biosynthesis. Proteins placed by automatic annotation (unreviewed entries).

Sub-pathway: 2-oxobutanoate from L-threonine
Step 1 of 1: threonine ammonia-lyase (EC 4.3.1.19). Genes: TAPDE_001960 (R4X9D7)
  L-threonine = 2-oxobutanoate + NH4(+) [RHEA:22108]

Sub-pathway: L-isoleucine from 2-oxobutanoate
Step 3 of 4: dihydroxy-acid dehydratase (EC 4.2.1.9). Genes: TAPDE_002347 (R4X9Y6)
  (2R,3R)-2,3-dihydroxy-3-methylpentanoate = (S)-3-methyl-2-oxopentanoate + H2O [RHEA:27694]
  (2R)-2,3-dihydroxy-3-methylbutanoate = 3-methyl-2-oxobutanoate + H2O [RHEA:24809]

Not placed at a step:
Other members. Genes: TAPDE_002501 (R4X9P4)
